# Glyoxylate and dicarboxylate metabolism - Siansivirga zeaxanthinifaciens
KEGG pathway sze00630
Organism: Siansivirga zeaxanthinifaciens (Prokaryotes > Bacteria > Bacteroidota > Siansivirga)
Projected from a reference pathway through KEGG orthologs, so not all of it need apply to this organism.
Only part of this genome's gene assignments is listed here.
Class: Metabolism > Carbohydrate metabolism

[Glyoxylate cycle (module M00012, partly present)]
(1) Acetyl-CoA + Oxaloacetate <=> Citrate. Citrate + CoA <=> Acetyl-CoA + H2O + Oxaloacetate (R00351, EC 2.3.3.1). Catalysed by citrate synthase: gltA (AW14_01065).
(2) Citrate <=> cis-Aconitate. Citrate <=> cis-Aconitate + H2O (R01325, EC 4.2.1.3). Catalysed by aconitate hydratase 2 / 2-methylisocitrate dehydratase: AW14_09640; aconitate hydratase A / 2-methylisocitrate dehydratase: AW14_09645.
(3) cis-Aconitate <=> Isocitrate. Isocitrate <=> cis-Aconitate + H2O (R01900, EC 4.2.1.3). Catalysed by aconitate hydratase 2 / 2-methylisocitrate dehydratase: AW14_09640; aconitate hydratase A / 2-methylisocitrate dehydratase: AW14_09645.
(4) Isocitrate => Glyoxylate. Reaction R00479.
(5) Acetyl-CoA + Glyoxylate => (S)-Malate. Reaction R00472 or R00473 then R10612.
(6) (S)-Malate <=> Oxaloacetate. (S)-Malate + NAD+ <=> Oxaloacetate + NADH + H+ (R00342, EC 1.1.1.37). Catalysed by malate dehydrogenase: AW14_08620.

[Propanoyl-CoA metabolism, propanoyl-CoA => succinyl-CoA (module M00741, partly present)]
(1) Propanoyl-CoA => (S)-Methylmalonyl-CoA. Reaction R01859.
(2) (S)-Methylmalonyl-CoA => (R)-Methylmalonyl-CoA. (R)-Methylmalonyl-CoA <=> (S)-Methylmalonyl-CoA (R02765, EC 5.1.99.1). Catalysed by methylmalonyl-CoA/ethylmalonyl-CoA epimerase: AW14_01735, AW14_04950.
(3) (R)-Methylmalonyl-CoA <=> Succinyl-CoA (R00833, EC 5.4.99.2). Catalysed by methylmalonyl-CoA mutase: AW14_01695, AW14_01700, AW14_08775.

[Further reactions]
Acetyl-CoA => Acetoacetyl-CoA. 2 Acetyl-CoA <=> CoA + Acetoacetyl-CoA (R00238, EC 2.3.1.9). Catalysed by acetyl-CoA C-acetyltransferase: AW14_13040.
(2S)-Ethylmalonyl-CoA <=> (2R)-Ethylmalonyl-CoA (R09979, EC 5.1.99.1). Catalysed by methylmalonyl-CoA/ethylmalonyl-CoA epimerase: AW14_01735, AW14_04950.
Glycine => L-Serine. 5,10-Methylenetetrahydrofolate + Glycine + H2O <=> Tetrahydrofolate + L-Serine (R00945, EC 2.1.2.1). Catalysed by glycine hydroxymethyltransferase: glyA (AW14_10430).
Glycine => Ammonia. Glycine + Tetrahydrofolate + NAD+ <=> 5,10-Methylenetetrahydrofolate + Ammonia + CO2 + NADH + H+ (R01221, EC 1.4.1.27). Catalysed by glycine cleavage system P protein (glycine dehydrogenase): AW14_01395; dihydrolipoyl dehydrogenase: AW14_10860, AW14_12775; glycine cleavage system T protein (aminomethyltransferase): AW14_11585.
L-Glutamate => L-Glutamine. ATP + L-Glutamate + Ammonia <=> ADP + Orthophosphate + L-Glutamine (R00253, EC 6.3.1.2). Catalysed by glutamine synthetase: AW14_14510, AW14_14515.
Acetate => Acetyl-CoA. ATP + Acetate + CoA <=> AMP + Diphosphate + Acetyl-CoA (R00235, EC 6.2.1.1). Catalysed by acetyl-CoA synthetase: AW14_10170.
4-Hydroxy-2-oxoglutarate <=> Pyruvate + Glyoxylate (R00470, EC 4.1.3.42). Catalysed by 2-dehydro-3-deoxyphosphogluconate aldolase / (4S)-4-hydroxy-2-oxoglutarate aldolase: AW14_08830.
N-Formylderivatives => Formate. N-Formyl-L-glutamate + H2O <=> Formate + L-Glutamate (R00525, EC 3.5.1.68). Catalysed by N-formylglutamate deformylase: AW14_00705.
N-Formylderivatives => Formate. 10-Formyltetrahydrofolate + H2O <=> Formate + Tetrahydrofolate (R00944, EC 3.5.1.10). Catalysed by formyltetrahydrofolate deformylase: AW14_14455.

[Modules complete in this genome]
Glycine cleavage system (M00621)
